# Coenzyme metabolism > iron-sulfur cluster assembly machinery > plastidial SUF system > assembly phase > SUF-SE sulfur transfer complex

Organism: Oryza brachyantha
Source: MapMan bin assignment (PLAZA 5.0)

Coenzyme metabolism > iron-sulfur cluster assembly machinery > plastidial SUF system > assembly phase > SUF-SE sulfur transfer complex > cysteine desulfurase component NFS2 (1):
OB12G17670

Coenzyme metabolism > iron-sulfur cluster assembly machinery > plastidial SUF system > assembly phase > SUF-SE sulfur transfer complex > component SUF-E1 (1):
- OB09G11920

Identifier: 7.11.1.1.2
Parent bin: Coenzyme metabolism > iron-sulfur cluster assembly machinery > plastidial SUF system > assembly phase
Child terms with annotated genes: Coenzyme metabolism > iron-sulfur cluster assembly machinery > plastidial SUF system > assembly phase > SUF-SE sulfur transfer complex > cysteine desulfurase component NFS2 (1); Coenzyme metabolism > iron-sulfur cluster assembly machinery > plastidial SUF system > assembly phase > SUF-SE sulfur transfer complex > component SUF-E1 (1)
